# Bacterial chemotaxis - Firmicutes bacterium ASF500
KEGG pathway fbs02030
Organism: Firmicutes bacterium ASF500 (Prokaryotes > Bacteria > other Bacillota > unclassified Bacillota)
Genes are placed on KEGG's reference pathway by orthology. The organism may not use every step.
Only part of this genome's gene assignments is listed here.
Class: Cellular Processes > Cell motility

[Interactions and regulation (reference wiring, genes placed by orthology)]
  cheA activates cheB_2 and cheV by phosphorylation.
  cheB_2 activates and inhibits N510_002922 [mcp]/N510_003473 [mcp] by demethylation.
  N510_002922 [mcp]/N510_003473 [mcp] activates cheA.
  cheR activates and inhibits N510_002922 [mcp]/N510_003473 [mcp] by methylation.
  cheC binds cheD.
  cheD activates N510_002922 [mcp]/N510_003473 [mcp].
  The complex of fliM + fliG acts indirectly on the complex of pomA + N510_002878 [motB].
  D-Galactose activates mglB_1/mglB_2.

[Genes]
  cheR (N510_002750): chemotaxis protein methyltransferase CheR [K00575; EC 2.1.1.80]
  fliG (N510_002867): flagellar motor switch protein FliG [K02410]
  fliM (N510_002879): flagellar motor switch protein FliM [K02416]
  pomA (N510_002877): chemotaxis protein MotA [K02556]
  N510_002878: hypothetical protein [K02557]
  N510_002922: hypothetical protein [K03406]
  N510_003473: hypothetical protein [K03406]
  cheA (N510_002748): two-component system, chemotaxis family, sensor kinase CheA [K03407; EC 2.7.13.3]
  cheC (N510_002891): chemotaxis protein CheC [K03410]
  cheD (N510_002892): chemotaxis protein CheD [K03411; EC 3.5.1.44]
  cheB_2 (N510_002751): two-component system, chemotaxis family, protein-glutamate methylesterase/glutaminase [K03412; EC 3.1.1.61, 3.5.1.44]
  cheV (N510_002893): two-component system, chemotaxis family, chemotaxis protein CheV [K03415]
  mglB_1 (N510_001770): methyl-galactoside transport system substrate-binding protein [K10540]
  mglB_2 (N510_001777): methyl-galactoside transport system substrate-binding protein [K10540]
